Siroheme biosynthesis in Ferriphaselus amnicola

Class: Porphyrin-containing compound metabolism. Proteins placed by automatic annotation (unreviewed entries).

Sub-pathway: precorrin-2 from uroporphyrinogen III
Step 1 of 1: uroporphyrinogen-III C-methyltransferase (EC 2.1.1.107); sirohydrochlorin ferrochelatase (EC 4.99.1.4); precorrin-2 dehydrogenase (EC 1.3.1.76). Genes: cysG (OYT1_ch1902, A0A2Z6GD26)
  uroporphyrinogen III + 2 S-adenosyl-L-methionine = precorrin-2 + 2 S-adenosyl-L-homocysteine + H(+) [RHEA:32459]
  siroheme + 2 H(+) = sirohydrochlorin + Fe(2+) [RHEA:24360]
  precorrin-2 + NAD(+) = sirohydrochlorin + NADH + 2 H(+) [RHEA:15613]
